Fatty acid synthesis in Rhodococcus equi 103S (part 2 of 2)
Subsystem of AGORA2 Rhodococcus equi 103S, a genome-scale metabolic model of Rhodococcus equi 103S, version 2.01. It holds 130 reactions and 162 genes.

reaction | equation | compartment | EC | gene rule | PMID
3-oxoacyl-[acyl-carrier-protein] synthase (n-C8:0) | H+ + Hexanoyl-ACP (n-C6:0ACP) + Malonyl-[acyl-carrier protein] → 3-Oxooctanoyl-[acyl-carrier protein] + acyl carrier protein + CO2 | cytosol | 2.3.1.41 | REQ_RS14195 and (REQ_RS13955 or REQ_RS20030) | -
3-oxoacyl-[acyl-carrier-protein] reductase (n-C8:0) | 3-Oxooctanoyl-[acyl-carrier protein] + H+ + NADPH ⇌ (R)-3-Hydroxyoctanoyl-[acyl-carrier protein] + NADP+ | cytosol | 1.1.1.100 | REQ_RS07530 or REQ_RS22905 or REQ_RS21565 or REQ_RS22080 or REQ_RS21105 or REQ_RS20080 or REQ_RS01700 or REQ_RS04400 or REQ_RS02090 or REQ_RS19685 or REQ_RS02745 or REQ_RS18325 or REQ_RS21710 or REQ_RS04360 or REQ_RS03230 or REQ_RS21960 or REQ_RS03220 or REQ_RS13425 or REQ_RS14800 or REQ_RS03440 or REQ_RS01125 or REQ_RS22865 or REQ_RS21870 or REQ_RS21545 or REQ_RS21715 or REQ_RS17775 or REQ_RS01490 or REQ_RS00430 or REQ_RS19475 or REQ_RS06715 or REQ_RS10960 or REQ_RS03395 or REQ_RS21360 or REQ_RS10360 or REQ_RS21485 or REQ_RS12600 or REQ_RS03280 or REQ_RS07490 or REQ_RS00550 or REQ_RS11020 or REQ_RS12500 or REQ_RS12970 or REQ_RS21775 | -
6-methyl-trans-hept-2-enoyl-ACPNAD+ oxidoreductase (A-specific) | 6-methyl-trans-hept-2-enoyl-ACP + H+ + NADH → 6-methyl-heptanoyl-ACP + NAD+ | cytosol | 1.3.1.9 | REQ_RS11025 | -
6-methyl-heptanoyl-ACPmalonyl-[acyl-carrier-protein] C-acyltransferase (decarboxylating) | 6-methyl-heptanoyl-ACP + H+ + Malonyl-[acyl-carrier protein] → 8-methyl-3-oxo-nonanoyl-ACP + acyl carrier protein + CO2 | cytosol | 2.3.1.41 | REQ_RS14195 and (REQ_RS20030 or REQ_RS13955) | -
8-methyl-3-oxo-nonanoyl-ACPNADP+ oxidoreductase | 8-methyl-3-oxo-nonanoyl-ACP + H+ + NADPH ⇌ 8-methyl-3-hydroxy-nonanoyl-ACP + NADP+ | cytosol | 1.1.1.100 | REQ_RS13425 or REQ_RS03220 or REQ_RS21960 or REQ_RS21710 or REQ_RS04360 or REQ_RS03230 or REQ_RS22865 or REQ_RS21870 or REQ_RS01125 or REQ_RS14800 or REQ_RS03440 or REQ_RS20080 or REQ_RS22905 or REQ_RS21565 or REQ_RS22080 or REQ_RS21105 or REQ_RS07530 or REQ_RS02090 or REQ_RS19685 or REQ_RS02745 or REQ_RS18325 or REQ_RS04400 or REQ_RS01700 or REQ_RS07490 or REQ_RS21485 or REQ_RS03280 or REQ_RS12600 or REQ_RS10360 or REQ_RS21360 or REQ_RS21775 or REQ_RS12500 or REQ_RS12970 or REQ_RS00550 or REQ_RS11020 or REQ_RS00430 or REQ_RS17775 or REQ_RS21715 or REQ_RS01490 or REQ_RS21545 or REQ_RS03395 or REQ_RS19475 or REQ_RS10960 or REQ_RS06715 | -
enoyl-[acyl-carrier-protein] reductase (NADH) (n-C8:0) | H+ + NADH + trans-Oct-2-enoyl-[acyl-carrier protein] → NAD+ + Octanoyl-ACP (n-C8:0ACP) | cytosol | 1.3.1.9 | REQ_RS11025 | -
3-oxoacyl-[acyl-carrier-protein] synthase (n-C10:0) | H+ + Malonyl-[acyl-carrier protein] + Octanoyl-ACP (n-C8:0ACP) → 3-Oxodecanoyl-[acyl-carrier protein] + acyl carrier protein + CO2 | cytosol | 2.3.1.41 | REQ_RS14195 and (REQ_RS13955 or REQ_RS20030) | -
3-oxoacyl-[acyl-carrier-protein] reductase (n-C10:0) | 3-Oxodecanoyl-[acyl-carrier protein] + H+ + NADPH ⇌ (R)-3-Hydroxydecanoyl-[acyl-carrier protein] + NADP+ | cytosol | 1.1.1.100 | REQ_RS03220 or REQ_RS13425 or REQ_RS04360 or REQ_RS03230 or REQ_RS21710 or REQ_RS21960 or REQ_RS21870 or REQ_RS22865 or REQ_RS14800 or REQ_RS03440 or REQ_RS01125 or REQ_RS20080 or REQ_RS07530 or REQ_RS21565 or REQ_RS22080 or REQ_RS21105 or REQ_RS22905 or REQ_RS02745 or REQ_RS18325 or REQ_RS02090 or REQ_RS19685 or REQ_RS04400 or REQ_RS01700 or REQ_RS03280 or REQ_RS21485 or REQ_RS12600 or REQ_RS10360 or REQ_RS07490 or REQ_RS21360 or REQ_RS12970 or REQ_RS12500 or REQ_RS21775 or REQ_RS11020 or REQ_RS00550 or REQ_RS01490 or REQ_RS21715 or REQ_RS17775 or REQ_RS00430 or REQ_RS21545 or REQ_RS06715 or REQ_RS10960 or REQ_RS19475 or REQ_RS03395 | -
8-methyl-trans-non-2-enoyl-ACPNAD+ oxidoreductase (A-specific) | 8-methyl-trans-non-2-enoyl-ACP + H+ + NADH → 8-methyl-nonanoyl-ACP + NAD+ | cytosol | 1.3.1.9 | REQ_RS11025 | -
8-methyl-nonanoyl-ACPmalonyl-[acyl-carrier-protein] C-acyltransferase (decarboxylating) | 8-methyl-nonanoyl-ACP + H+ + Malonyl-[acyl-carrier protein] → 10-methyl-3-oxo-undecanoyl-ACP + acyl carrier protein + CO2 | cytosol | 2.3.1.41 | (REQ_RS13955 or REQ_RS20030) and REQ_RS14195 | -
10-methyl-3-oxo-undecanoyl-ACPNADP+ oxidoreductase | 10-methyl-3-oxo-undecanoyl-ACP + H+ + NADPH ⇌ 10-methyl-3-hydroxy-undecanoyl-ACP + NADP+ | cytosol | 1.1.1.100 | REQ_RS03220 or REQ_RS13425 or REQ_RS04360 or REQ_RS03230 or REQ_RS21710 or REQ_RS21960 or REQ_RS21870 or REQ_RS22865 or REQ_RS14800 or REQ_RS03440 or REQ_RS01125 or REQ_RS20080 or REQ_RS07530 or REQ_RS22080 or REQ_RS21105 or REQ_RS21565 or REQ_RS22905 or REQ_RS02745 or REQ_RS18325 or REQ_RS02090 or REQ_RS19685 or REQ_RS04400 or REQ_RS01700 or REQ_RS21485 or REQ_RS03280 or REQ_RS10360 or REQ_RS12600 or REQ_RS07490 or REQ_RS21360 or REQ_RS12970 or REQ_RS12500 or REQ_RS21775 or REQ_RS11020 or REQ_RS00550 or REQ_RS01490 or REQ_RS21715 or REQ_RS17775 or REQ_RS00430 or REQ_RS21545 or REQ_RS10960 or REQ_RS06715 or REQ_RS19475 or REQ_RS03395 | -
3-hydroxyacyl-CoA dehydratase (3-hydroxyisobutyryl-CoA) | 2-Methylprop-2-enoyl-CoA + H2O → (S)-3-Hydroxyisobutyryl-CoA | cytosol | 4.2.1.17 | WP_005517080.1 or REQ_RS10025 or WP_013415474.1 or REQ_RS22445 or REQ_RS07245 or WP_005516504.1 or REQ_RS00325 or REQ_RS05100 or WP_013415386.1 or WP_013414662.1 or WP_013414769.1 or WP_005515532.1 or WP_041673980.1 or WP_005515581.1 or REQ_RS02790 or WP_013415423.1 or WP_041674794.1 or REQ_RS03425 or WP_022598246.1 or REQ_RS15295 or WP_037086177.1 or REQ_RS21630 or REQ_RS21155 or WP_005517202.1 or WP_013416932.1 or REQ_RS16765 or WP_005515486.1 or WP_013415611.1 or REQ_RS06970 or REQ_RS07235 or WP_005516812.1 or REQ_RS22070 or WP_005515559.1 or REQ_RS05510 or WP_005514861.1 or WP_005514407.1 or REQ_RS15605 or REQ_RS01990 or REQ_RS05020 or WP_005514965.1 or REQ_RS07875 or WP_022597206.1 or WP_013417534.1 or REQ_RS07585 or REQ_RS03590 | -
2-Methylprop-2-enoyl-CoA (2-Methylbut-2-enoyl-CoA) | 2-methylcrotonoyl-CoA(4-) + H2O ⇌ (2S,3S)-3-hydroxy-2-methylbutanoyl-CoA(4-) | cytosol | 4.2.1.17 | (WP_013414662.1 or WP_013414769.1 or WP_013415386.1 or REQ_RS05100 or REQ_RS22445 or REQ_RS07245 or WP_005516504.1 or REQ_RS00325 or WP_005517080.1 or REQ_RS10025 or WP_013415474.1 or WP_005515581.1 or WP_041673980.1 or WP_005515532.1 or WP_022598246.1 or REQ_RS15295 or REQ_RS03425 or WP_041674794.1 or WP_013415423.1 or REQ_RS02790 or WP_005517202.1 or REQ_RS21155 or WP_037086177.1 or REQ_RS21630 or REQ_RS06970 or REQ_RS07235 or WP_005516812.1 or WP_005515486.1 or WP_013415611.1 or WP_013416932.1 or REQ_RS16765 or REQ_RS05510 or WP_005515559.1 or REQ_RS22070 or REQ_RS01990 or REQ_RS15605 or REQ_RS05020 or WP_005514407.1 or WP_005514861.1 or REQ_RS07585 or REQ_RS03590 or WP_013417534.1 or REQ_RS07875 or WP_022597206.1 or WP_005514965.1) or REQ_RS01865 | -
3-hydroxyacyl-CoA dehydrogenase (2-Methylacetoacetyl-CoA) | (2S,3S)-3-hydroxy-2-methylbutanoyl-CoA(4-) + NAD+ ⇌ 2-methylacetoacetyl-CoA(4-) + H+ + NADH | cytosol | 1.1.1.35 | ((WP_013414645.1 or REQ_RS10025 or REQ_RS00605 or REQ_RS01865 or REQ_RS03575 or REQ_RS20890 or WP_005513589.1 or REQ_RS06945 or REQ_RS18805) and REQ_RS01865) or (WP_005516432.1 or WP_005515537.1) or (WP_013414645.1 or REQ_RS10025 or REQ_RS00605 or REQ_RS01865 or REQ_RS03575 or REQ_RS20890 or WP_005513589.1 or REQ_RS06945 or REQ_RS18805) | -
Fatty-Acid- Coenzyme A Ligase (Tetradecanoate) | ATP + CoA + tetradecanoate (n-C14:0) → AMP + Diphosphate + Tetradecanoyl-CoA (n-C14:0CoA) | cytosol | 6.2.1.3 | REQ_RS07240 or REQ_RS05240 or REQ_RS21325 or REQ_RS03995 or WP_013415241.1 or REQ_RS09220 or REQ_RS13285 or REQ_RS13780 or REQ_RS03725 or REQ_RS22275 or REQ_RS21320 or REQ_RS17215 or REQ_RS15980 or WP_013415119.1 or REQ_RS21175 or REQ_RS19670 or REQ_RS01930 or WP_013417579.1 or WP_013415435.1 or WP_013414663.1 or REQ_RS21475 or REQ_RS03595 or REQ_RS07605 or REQ_RS22860 or REQ_RS06765 or REQ_RS18855 or REQ_RS10455 or REQ_RS20690 or REQ_RS00455 or REQ_RS22140 or REQ_RS21100 or REQ_RS07000 or REQ_RS07320 or WP_013416385.1 or REQ_RS03010 or REQ_RS01995 or REQ_RS06940 or REQ_RS03430 or REQ_RS03605 or REQ_RS06030 or REQ_RS17705 or REQ_RS00995 or REQ_RS17740 or REQ_RS07705 or REQ_RS00330 or REQ_RS21045 or REQ_RS19895 or REQ_RS05460 or REQ_RS00460 | -
acyl-CoA dehydrogenase (tetradecanoyl-CoA) | FAD + Tetradecanoyl-CoA (n-C14:0CoA) ⇌ FADH2 + trans-Tetradec-2-enoyl-CoA | cytosol | 1.3.3.6, 1.3.8.7, 1.3.8.8 | REQ_RS21445 or REQ_RS05040 or REQ_RS07725 or REQ_RS23255 or REQ_RS06390 or REQ_RS03305 | -
acyl-CoA dehydrogenase (tetradecanoyl-CoA), reversed | H+ + NADH + trans-Tetradec-2-enoyl-CoA → NAD+ + Tetradecanoyl-CoA (n-C14:0CoA) | cytosol | 1.3.8.7, 1.3.8.8 | REQ_RS01955 or REQ_RS20845 | -
3-hydroxyacyl-CoA dehydratase (3-hydroxytetradecanoyl-CoA) | (S)-3-Hydroxytetradecanoyl-CoA ⇌ H2O + trans-Tetradec-2-enoyl-CoA | cytosol | 4.2.1.17 | REQ_RS22070 or WP_005515559.1 or REQ_RS05510 or WP_013416932.1 or REQ_RS16765 or WP_005515486.1 or WP_013415611.1 or REQ_RS06970 or REQ_RS07235 or WP_005516812.1 or WP_005514965.1 or WP_022597206.1 or REQ_RS07875 or WP_013417534.1 or REQ_RS07585 or REQ_RS03590 or WP_005514861.1 or WP_005514407.1 or REQ_RS15605 or REQ_RS01990 or REQ_RS05020 or WP_041673980.1 or WP_005515532.1 or WP_005515581.1 or WP_005517080.1 or WP_013415474.1 or REQ_RS10025 or REQ_RS07245 or REQ_RS22445 or REQ_RS00325 or WP_005516504.1 or WP_013415386.1 or REQ_RS05100 or WP_013414662.1 or WP_013414769.1 or WP_037086177.1 or REQ_RS21630 or REQ_RS21155 or WP_005517202.1 or REQ_RS02790 or WP_013415423.1 or WP_041674794.1 or REQ_RS03425 or REQ_RS15295 or WP_022598246.1 | -
C160 Fatty Acid Activation | ATP + CoA + Hexadecanoate (n-C16:0) → AMP + Palmitoyl-CoA (n-C16:0CoA) + Diphosphate | cytosol | 6.2.1.3 | REQ_RS07240 or REQ_RS05240 or REQ_RS21325 or REQ_RS03995 or WP_013415241.1 or REQ_RS09220 or REQ_RS13285 or REQ_RS13780 or REQ_RS03725 or REQ_RS22275 or REQ_RS21320 or REQ_RS17215 or REQ_RS15980 or WP_013415119.1 or REQ_RS21175 or REQ_RS19670 or REQ_RS01930 or WP_013417579.1 or WP_013415435.1 or REQ_RS21475 or WP_013414663.1 or REQ_RS03595 or REQ_RS07605 or REQ_RS22860 or REQ_RS06765 or REQ_RS10455 or REQ_RS18855 or REQ_RS20690 or REQ_RS22140 or REQ_RS00455 or REQ_RS21100 or REQ_RS07000 or WP_013416385.1 or REQ_RS07320 or REQ_RS03010 or REQ_RS01995 or REQ_RS06940 or REQ_RS03430 or REQ_RS03605 or REQ_RS06030 or REQ_RS17705 or REQ_RS00995 or REQ_RS17740 or REQ_RS07705 or REQ_RS00330 or REQ_RS19895 or REQ_RS21045 or REQ_RS05460 or REQ_RS00460 | -
acyl-CoA dehydrogenase (hexadecanoyl-CoA) | FAD + Palmitoyl-CoA (n-C16:0CoA) ⇌ FADH2 + trans-Hexadec-2-enoyl-CoA | cytosol | 1.3.3.6, 1.3.8.7, 1.3.8.8 | REQ_RS21445 or REQ_RS05040 or REQ_RS07725 or REQ_RS06390 or REQ_RS03305 or REQ_RS23255 | -
acyl-CoA dehydrogenase (hexadecanoyl-CoA), irreversible | H+ + trans-Hexadec-2-enoyl-CoA + NADH → NAD+ + Palmitoyl-CoA (n-C16:0CoA) | cytosol | 1.3.8.7, 1.3.8.8 | REQ_RS20845 or REQ_RS01955 | -
3-hydroxyacyl-CoA dehydratase (3-hydroxyhexadecanoyl-CoA) | (S)-3-Hydroxyhexadecanoyl-CoA ⇌ H2O + trans-Hexadec-2-enoyl-CoA | cytosol | 4.2.1.17 | WP_005517080.1 or REQ_RS10025 or WP_013415474.1 or REQ_RS07245 or REQ_RS22445 or REQ_RS00325 or WP_005516504.1 or REQ_RS05100 or WP_013415386.1 or WP_013414662.1 or WP_013414769.1 or WP_005515532.1 or WP_041673980.1 or WP_005515581.1 or REQ_RS02790 or WP_013415423.1 or WP_041674794.1 or REQ_RS03425 or REQ_RS15295 or WP_022598246.1 or WP_037086177.1 or REQ_RS21630 or REQ_RS21155 or WP_005517202.1 or WP_013416932.1 or REQ_RS16765 or WP_005515486.1 or WP_013415611.1 or REQ_RS06970 or WP_005516812.1 or REQ_RS07235 or REQ_RS22070 or WP_005515559.1 or REQ_RS05510 or WP_005514861.1 or WP_005514407.1 or REQ_RS15605 or REQ_RS01990 or REQ_RS05020 or WP_005514965.1 or REQ_RS07875 or WP_022597206.1 or WP_013417534.1 or REQ_RS03590 or REQ_RS07585 | -
Fatty-Acid- Coenzyme A Ligase (Hexadecenoate) | ATP + CoA + Hexadecenoate (n-C16:1) ⇌ AMP + Hexadecenoyl-CoA (n-C16:1CoA) + Diphosphate | cytosol | - | REQ_RS21100 or REQ_RS22140 or REQ_RS00455 or REQ_RS20690 or REQ_RS10455 or REQ_RS18855 or REQ_RS06765 or REQ_RS03430 or REQ_RS06940 or REQ_RS01995 or WP_013416385.1 or REQ_RS07320 or REQ_RS03010 or REQ_RS07000 or REQ_RS17740 or REQ_RS00995 or REQ_RS06030 or REQ_RS17705 or REQ_RS03605 or REQ_RS05460 or REQ_RS00460 or REQ_RS21045 or REQ_RS19895 or REQ_RS00330 or REQ_RS07705 or REQ_RS09220 or WP_013415241.1 or REQ_RS21325 or REQ_RS05240 or REQ_RS03995 or REQ_RS07240 or REQ_RS21320 or REQ_RS22275 or REQ_RS03725 or REQ_RS13780 or REQ_RS13285 or REQ_RS19670 or REQ_RS21175 or WP_013415119.1 or REQ_RS15980 or REQ_RS17215 or REQ_RS22860 or REQ_RS07605 or REQ_RS03595 or REQ_RS21475 or WP_013414663.1 or WP_013415435.1 or WP_013417579.1 or REQ_RS01930 | -
C180 Fatty Acid Activation | ATP + CoA + octadecanoate (n-C18:0) → AMP + Diphosphate + Stearoyl-CoA (n-C18:0CoA) | cytosol | 6.2.1.3 | REQ_RS00455 or REQ_RS22140 or REQ_RS21100 or REQ_RS10455 or REQ_RS18855 or REQ_RS20690 or REQ_RS06765 or REQ_RS03430 or REQ_RS01995 or REQ_RS06940 or REQ_RS07000 or REQ_RS07320 or WP_013416385.1 or REQ_RS03010 or REQ_RS17740 or REQ_RS00995 or REQ_RS06030 or REQ_RS17705 or REQ_RS03605 or REQ_RS05460 or REQ_RS00460 or REQ_RS21045 or REQ_RS19895 or REQ_RS07705 or REQ_RS00330 or REQ_RS09220 or WP_013415241.1 or REQ_RS07240 or REQ_RS05240 or REQ_RS21325 or REQ_RS03995 or REQ_RS21320 or REQ_RS03725 or REQ_RS13780 or REQ_RS22275 or REQ_RS13285 or REQ_RS21175 or REQ_RS19670 or REQ_RS15980 or WP_013415119.1 or REQ_RS17215 or REQ_RS22860 or REQ_RS03595 or REQ_RS07605 or WP_013415435.1 or REQ_RS21475 or WP_013414663.1 or REQ_RS01930 or WP_013417579.1 | -
C181 Fatty Acid Activation | ATP + CoA + octadecenoate (n-C18:1) → AMP + Octadecenoyl-CoA (n-C18:1CoA) + Diphosphate | cytosol | 6.2.1.3 | REQ_RS17740 or REQ_RS00995 or REQ_RS06030 or REQ_RS17705 or REQ_RS03605 or REQ_RS05460 or REQ_RS00460 or REQ_RS21045 or REQ_RS19895 or REQ_RS00330 or REQ_RS07705 or REQ_RS22140 or REQ_RS00455 or REQ_RS21100 or REQ_RS20690 or REQ_RS18855 or REQ_RS10455 or REQ_RS06765 or REQ_RS03430 or REQ_RS06940 or REQ_RS01995 or REQ_RS07320 or WP_013416385.1 or REQ_RS03010 or REQ_RS07000 or REQ_RS19670 or REQ_RS21175 or WP_013415119.1 or REQ_RS15980 or REQ_RS17215 or REQ_RS22860 or REQ_RS07605 or REQ_RS03595 or REQ_RS21475 or WP_013414663.1 or WP_013415435.1 or REQ_RS01930 or WP_013417579.1 or REQ_RS09220 or WP_013415241.1 or REQ_RS05240 or REQ_RS21325 or REQ_RS03995 or REQ_RS07240 or REQ_RS21320 or REQ_RS22275 or REQ_RS03725 or REQ_RS13780 or REQ_RS13285 | -
fatty-acid--CoA ligase (ANTEISO15) | ATP + CoA + Fatty acid (Anteiso-C15:0) ⇌ fa4coa,Anteiso-C15:0 CoA Anteisopentadecanoyl-CoA + AMP + Diphosphate | cytosol | 6.2.1.3 | REQ_RS05460 or REQ_RS00460 or REQ_RS07705 or REQ_RS00330 or REQ_RS21045 or REQ_RS19895 or REQ_RS00995 or REQ_RS17740 or REQ_RS03605 or REQ_RS06030 or REQ_RS17705 or REQ_RS01995 or REQ_RS06940 or REQ_RS03430 or REQ_RS07000 or REQ_RS07320 or WP_013416385.1 or REQ_RS03010 or REQ_RS18855 or REQ_RS10455 or REQ_RS20690 or REQ_RS22140 or REQ_RS00455 or REQ_RS21100 or REQ_RS06765 or REQ_RS03595 or REQ_RS07605 or REQ_RS22860 or WP_013417579.1 or REQ_RS01930 or WP_013415435.1 or REQ_RS21475 or WP_013414663.1 or REQ_RS15980 or WP_013415119.1 or REQ_RS21175 or REQ_RS19670 or REQ_RS17215 or REQ_RS13780 or REQ_RS03725 or REQ_RS22275 or REQ_RS21320 or REQ_RS13285 or WP_013415241.1 or REQ_RS09220 or REQ_RS07240 or REQ_RS03995 or REQ_RS21325 or REQ_RS05240 | -
fatty-acid--CoA ligase (ANTEISO17) | ATP + CoA + Fatty acid (Anteiso-C17:0) ⇌ fa12coa,Anteiso-C17:0 CoA Anteisoheptadecanoyl-CoA + AMP + Diphosphate | cytosol | 6.2.1.3 | REQ_RS07320 or WP_013416385.1 or REQ_RS03010 or REQ_RS07000 or REQ_RS03430 or REQ_RS06940 or REQ_RS01995 or REQ_RS06765 or REQ_RS22140 or REQ_RS00455 or REQ_RS21100 or REQ_RS20690 or REQ_RS10455 or REQ_RS18855 or REQ_RS21045 or REQ_RS19895 or REQ_RS00330 or REQ_RS07705 or REQ_RS05460 or REQ_RS00460 or REQ_RS17705 or REQ_RS06030 or REQ_RS03605 or REQ_RS17740 or REQ_RS00995 or REQ_RS13285 or REQ_RS21320 or REQ_RS22275 or REQ_RS13780 or REQ_RS03725 or REQ_RS03995 or REQ_RS21325 or REQ_RS05240 or REQ_RS07240 or REQ_RS09220 or WP_013415241.1 or WP_013414663.1 or REQ_RS21475 or WP_013415435.1 or WP_013417579.1 or REQ_RS01930 or REQ_RS22860 or REQ_RS07605 or REQ_RS03595 or REQ_RS17215 or REQ_RS19670 or REQ_RS21175 or WP_013415119.1 or REQ_RS15980 | -
fatty-acid--CoA ligase (ISO14) | ATP + CoA + Fatty acid (Iso-C14:0) ⇌ AMP + fa1coa,Iso-C14:0 CoA Isotetradecanoyl-CoA + Diphosphate | cytosol | 6.2.1.3 | REQ_RS07240 or REQ_RS21325 or REQ_RS03995 or REQ_RS05240 or REQ_RS09220 or WP_013415241.1 or REQ_RS13285 or REQ_RS21320 or REQ_RS03725 or REQ_RS13780 or REQ_RS22275 or REQ_RS17215 or REQ_RS21175 or REQ_RS19670 or REQ_RS15980 or WP_013415119.1 or WP_013415435.1 or REQ_RS21475 or WP_013414663.1 or REQ_RS01930 or WP_013417579.1 or REQ_RS22860 or REQ_RS03595 or REQ_RS07605 or REQ_RS06765 or REQ_RS00455 or REQ_RS22140 or REQ_RS21100 or REQ_RS18855 or REQ_RS10455 or REQ_RS20690 or REQ_RS07000 or WP_013416385.1 or REQ_RS07320 or REQ_RS03010 or REQ_RS03430 or REQ_RS01995 or REQ_RS06940 or REQ_RS06030 or REQ_RS17705 or REQ_RS03605 or REQ_RS17740 or REQ_RS00995 or REQ_RS19895 or REQ_RS21045 or REQ_RS07705 or REQ_RS00330 or REQ_RS05460 or REQ_RS00460 | -
fatty-acid--CoA ligase (ISO15) | ATP + CoA + Fatty acid (Iso-C15:0) ⇌ AMP + fa3coa,Iso-C15:0 CoA Isopentadecanoyl-CoA + Diphosphate | cytosol | 6.2.1.3 | REQ_RS00995 or REQ_RS17740 or REQ_RS03605 or REQ_RS17705 or REQ_RS06030 or REQ_RS05460 or REQ_RS00460 or REQ_RS07705 or REQ_RS00330 or REQ_RS21045 or REQ_RS19895 or REQ_RS10455 or REQ_RS18855 or REQ_RS20690 or REQ_RS00455 or REQ_RS22140 or REQ_RS21100 or REQ_RS06765 or REQ_RS01995 or REQ_RS06940 or REQ_RS03430 or REQ_RS07000 or REQ_RS07320 or WP_013416385.1 or REQ_RS03010 or REQ_RS15980 or WP_013415119.1 or REQ_RS21175 or REQ_RS19670 or REQ_RS17215 or REQ_RS03595 or REQ_RS07605 or REQ_RS22860 or WP_013417579.1 or REQ_RS01930 or WP_013415435.1 or WP_013414663.1 or REQ_RS21475 or WP_013415241.1 or REQ_RS09220 or REQ_RS07240 or REQ_RS03995 or REQ_RS21325 or REQ_RS05240 or REQ_RS13780 or REQ_RS03725 or REQ_RS22275 or REQ_RS21320 or REQ_RS13285 | -
fatty-acid--CoA ligase (ISO16) | ATP + CoA + Fatty acid (iso-C16:0) ⇌ AMP + fa6coa,Iso-C16:0 CoA Isohexadecanoyl-CoA + Diphosphate | cytosol | 6.2.1.3 | REQ_RS17215 or REQ_RS15980 or WP_013415119.1 or REQ_RS21175 or REQ_RS19670 or REQ_RS01930 or WP_013417579.1 or WP_013415435.1 or WP_013414663.1 or REQ_RS21475 or REQ_RS03595 or REQ_RS07605 or REQ_RS22860 or REQ_RS07240 or REQ_RS05240 or REQ_RS21325 or REQ_RS03995 or WP_013415241.1 or REQ_RS09220 or REQ_RS13285 or REQ_RS03725 or REQ_RS13780 or REQ_RS22275 or REQ_RS21320 or REQ_RS03605 or REQ_RS06030 or REQ_RS17705 or REQ_RS00995 or REQ_RS17740 or REQ_RS07705 or REQ_RS00330 or REQ_RS21045 or REQ_RS19895 or REQ_RS05460 or REQ_RS00460 or REQ_RS06765 or REQ_RS18855 or REQ_RS10455 or REQ_RS20690 or REQ_RS22140 or REQ_RS00455 or REQ_RS21100 or REQ_RS07000 or REQ_RS07320 or WP_013416385.1 or REQ_RS03010 or REQ_RS01995 or REQ_RS06940 or REQ_RS03430 | -
fatty-acid--CoA ligase (ISO17) | ATP + CoA + Fatty acid (Iso-C17:0) ⇌ AMP + fa11coa, Iso-C17:0 CoA Isoheptadecanoyl-CoA + Diphosphate | cytosol | 6.2.1.3 | REQ_RS00995 or REQ_RS17740 or REQ_RS03605 or REQ_RS06030 or REQ_RS17705 or REQ_RS05460 or REQ_RS00460 or REQ_RS00330 or REQ_RS07705 or REQ_RS19895 or REQ_RS21045 or REQ_RS20690 or REQ_RS10455 or REQ_RS18855 or REQ_RS22140 or REQ_RS00455 or REQ_RS21100 or REQ_RS06765 or REQ_RS06940 or REQ_RS01995 or REQ_RS03430 or REQ_RS07320 or WP_013416385.1 or REQ_RS03010 or REQ_RS07000 or WP_013415119.1 or REQ_RS15980 or REQ_RS19670 or REQ_RS21175 or REQ_RS17215 or REQ_RS07605 or REQ_RS03595 or REQ_RS22860 or WP_013417579.1 or REQ_RS01930 or WP_013414663.1 or REQ_RS21475 or WP_013415435.1 or WP_013415241.1 or REQ_RS09220 or REQ_RS05240 or REQ_RS21325 or REQ_RS03995 or REQ_RS07240 or REQ_RS22275 or REQ_RS13780 or REQ_RS03725 or REQ_RS21320 or REQ_RS13285 | -
3-hydroxyacyl-CoA dehydrogenase (acetoacetyl-CoA) | Acetoacetyl-CoA + H+ + NADH ⇌ (S)-3-hydroxybutanoyl-CoA(4-) + NAD+ | cytosol | 1.1.1.35 | (REQ_RS01865 and (REQ_RS18805 or REQ_RS06945 or WP_005513589.1 or REQ_RS20890 or REQ_RS01865 or REQ_RS00605 or REQ_RS03575 or WP_013414645.1 or REQ_RS10025)) or (REQ_RS10025 or WP_013414645.1 or REQ_RS03575 or REQ_RS00605 or REQ_RS01865 or REQ_RS20890 or WP_005513589.1 or REQ_RS06945 or REQ_RS18805) | -
3-hydroxyacyl-CoA dehydratase (3-hydroxybutanoyl-CoA) | (S)-3-hydroxybutanoyl-CoA(4-) ⇌ crotonoyl-CoA(4-) + H2O | cytosol | 4.2.1.17 | REQ_RS05510 or WP_005515559.1 or REQ_RS22070 or REQ_RS06970 or REQ_RS07235 or WP_005516812.1 or WP_005515486.1 or WP_013415611.1 or WP_013416932.1 or REQ_RS16765 or REQ_RS07585 or REQ_RS03590 or WP_013417534.1 or WP_022597206.1 or REQ_RS07875 or WP_005514965.1 or REQ_RS01990 or REQ_RS15605 or REQ_RS05020 or WP_005514407.1 or WP_005514861.1 or WP_005515581.1 or WP_005515532.1 or WP_041673980.1 or WP_013414662.1 or WP_013414769.1 or REQ_RS05100 or WP_013415386.1 or REQ_RS07245 or REQ_RS22445 or REQ_RS00325 or WP_005516504.1 or WP_005517080.1 or WP_013415474.1 or REQ_RS10025 or WP_005517202.1 or REQ_RS21155 or REQ_RS21630 or WP_037086177.1 or WP_022598246.1 or REQ_RS15295 or REQ_RS03425 or WP_041674794.1 or WP_013415423.1 or REQ_RS02790 | -
3-hydroxyacyl-CoA dehydrogenase (3-oxohexanoyl-CoA) | 3-Oxohexanoyl-CoA + H+ + NADH ⇌ (S)-3-Hydroxyhexanoyl-CoA + NAD+ | cytosol | 1.1.1.35 | (REQ_RS01865 and (WP_005513589.1 or REQ_RS20890 or REQ_RS18805 or REQ_RS06945 or REQ_RS10025 or WP_013414645.1 or REQ_RS03575 or REQ_RS01865 or REQ_RS00605)) or (WP_013414645.1 or REQ_RS10025 or REQ_RS00605 or REQ_RS01865 or REQ_RS03575 or WP_005513589.1 or REQ_RS20890 or REQ_RS18805 or REQ_RS06945) | -
3-hydroxyacyl-CoA dehydrogenase (3-oxooctanoyl-CoA) | 3-Oxooctanoyl-CoA + H+ + NADH ⇌ (S)-3-Hydroxyoctanoyl-CoA + NAD+ | cytosol | 1.1.1.35 | (REQ_RS01865 and (REQ_RS00605 or REQ_RS01865 or REQ_RS03575 or WP_013414645.1 or REQ_RS10025 or REQ_RS18805 or REQ_RS06945 or WP_005513589.1 or REQ_RS20890)) or (REQ_RS10025 or WP_013414645.1 or REQ_RS03575 or REQ_RS01865 or REQ_RS00605 or REQ_RS20890 or WP_005513589.1 or REQ_RS06945 or REQ_RS18805) | -
3-hydroxyacyl-CoA dehydratase (3-hydroxyoctanoyl-CoA) | (S)-3-Hydroxyoctanoyl-CoA ⇌ H2O + trans-Oct-2-enoyl-CoA | cytosol | 4.2.1.17 | REQ_RS15295 or WP_022598246.1 or REQ_RS03425 or WP_041674794.1 or WP_013415423.1 or REQ_RS02790 or WP_005517202.1 or REQ_RS21155 or REQ_RS21630 or WP_037086177.1 or WP_013414662.1 or WP_013414769.1 or REQ_RS05100 or WP_013415386.1 or REQ_RS22445 or REQ_RS07245 or REQ_RS00325 or WP_005516504.1 or WP_005517080.1 or WP_013415474.1 or REQ_RS10025 or WP_005515581.1 or WP_041673980.1 or WP_005515532.1 or REQ_RS01990 or REQ_RS15605 or REQ_RS05020 or WP_005514407.1 or WP_005514861.1 or REQ_RS03590 or REQ_RS07585 or WP_013417534.1 or REQ_RS07875 or WP_022597206.1 or WP_005514965.1 or REQ_RS06970 or REQ_RS07235 or WP_005516812.1 or WP_005515486.1 or WP_013415611.1 or WP_013416932.1 or REQ_RS16765 or REQ_RS05510 or WP_005515559.1 or REQ_RS22070 | -
acyl-CoA dehydrogenase (octanoyl-CoA) | FAD + Octanoyl-CoA (n-C8:0CoA) ⇌ FADH2 + trans-Oct-2-enoyl-CoA | cytosol | 1.3.3.6, 1.3.8.7, 1.3.8.8 | REQ_RS23255 or REQ_RS06390 or REQ_RS03305 or REQ_RS21445 or REQ_RS07725 or REQ_RS05040 | -
acyl-CoA dehydrogenase (octanoyl-CoA), reversed | H+ + NADH + trans-Oct-2-enoyl-CoA → NAD+ + Octanoyl-CoA (n-C8:0CoA) | cytosol | 1.3.8.7, 1.3.8.8 | REQ_RS01955 or REQ_RS20845 | -
3-hydroxyacyl-CoA dehydrogenase (3-oxodecanoyl-CoA) | 3-Oxodecanoyl-CoA + H+ + NADH ⇌ (S)-3-Hydroxydecanoyl-CoA + NAD+ | cytosol | 1.1.1.35 | (REQ_RS01865 and (REQ_RS03575 or REQ_RS00605 or REQ_RS01865 or REQ_RS10025 or WP_013414645.1 or REQ_RS18805 or REQ_RS06945 or WP_005513589.1 or REQ_RS20890)) or (REQ_RS01865 or REQ_RS00605 or REQ_RS03575 or WP_013414645.1 or REQ_RS10025 or REQ_RS06945 or REQ_RS18805 or REQ_RS20890 or WP_005513589.1) | -
3-hydroxyacyl-CoA dehydratase (3-hydroxydecanoyl-CoA) | (S)-3-Hydroxydecanoyl-CoA ⇌ trans-Dec-2-enoyl-CoA + H2O | cytosol | 4.2.1.17 | WP_005515486.1 or WP_013415611.1 or WP_013416932.1 or REQ_RS16765 or REQ_RS06970 or REQ_RS07235 or WP_005516812.1 or REQ_RS22070 or WP_005515559.1 or REQ_RS05510 or WP_005514407.1 or WP_005514861.1 or REQ_RS15605 or REQ_RS01990 or REQ_RS05020 or REQ_RS07875 or WP_022597206.1 or WP_005514965.1 or REQ_RS03590 or REQ_RS07585 or WP_013417534.1 or REQ_RS07245 or REQ_RS22445 or REQ_RS00325 or WP_005516504.1 or WP_005517080.1 or WP_013415474.1 or REQ_RS10025 or WP_013414662.1 or WP_013414769.1 or WP_013415386.1 or REQ_RS05100 or WP_041673980.1 or WP_005515532.1 or WP_005515581.1 or WP_013415423.1 or WP_041674794.1 or REQ_RS02790 or WP_022598246.1 or REQ_RS15295 or REQ_RS03425 or WP_037086177.1 or REQ_RS21630 or WP_005517202.1 or REQ_RS21155 | -
acyl-CoA dehydrogenase (decanoyl-CoA) | Decanoyl-CoA (n-C10:0CoA) + FAD ⇌ trans-Dec-2-enoyl-CoA + FADH2 | cytosol | 1.3.99.3 | REQ_RS21445 or REQ_RS05040 or REQ_RS07725 or REQ_RS23255 or REQ_RS06390 or REQ_RS03305 | -
acyl-CoA dehydrogenase (decanoyl-CoA), reversed | trans-Dec-2-enoyl-CoA + H+ + NADH → Decanoyl-CoA (n-C10:0CoA) + NAD+ | cytosol | 1.3.8.7, 1.3.8.8 | REQ_RS20845 or REQ_RS01955 | -
3-hydroxyacyl-CoA dehydrogenase (3-oxododecanoyl-CoA) | 3-Oxododecanoyl-CoA + H+ + NADH ⇌ (S)-3-Hydroxydodecanoyl-CoA + NAD+ | cytosol | 1.1.1.35 | (REQ_RS01865 and (WP_013414645.1 or REQ_RS10025 or REQ_RS00605 or REQ_RS01865 or REQ_RS03575 or REQ_RS20890 or WP_005513589.1 or REQ_RS06945 or REQ_RS18805)) or (WP_013414645.1 or REQ_RS10025 or REQ_RS01865 or REQ_RS00605 or REQ_RS03575 or REQ_RS20890 or WP_005513589.1 or REQ_RS06945 or REQ_RS18805) | -
3-hydroxyacyl-CoA dehydratase (3-hydroxydodecanoyl-CoA) | (S)-3-Hydroxydodecanoyl-CoA ⇌ trans-Dodec-2-enoyl-CoA + H2O | cytosol | 4.2.1.17 | WP_005515581.1 or WP_041673980.1 or WP_005515532.1 or WP_013415386.1 or REQ_RS05100 or WP_013414662.1 or WP_013414769.1 or WP_013415474.1 or WP_005517080.1 or REQ_RS10025 or REQ_RS22445 or REQ_RS07245 or REQ_RS00325 or WP_005516504.1 or REQ_RS21155 or WP_005517202.1 or WP_037086177.1 or REQ_RS21630 or REQ_RS03425 or WP_022598246.1 or REQ_RS15295 or REQ_RS02790 or WP_041674794.1 or WP_013415423.1 or REQ_RS05510 or WP_005515559.1 or REQ_RS22070 or REQ_RS06970 or REQ_RS07235 or WP_005516812.1 or WP_013416932.1 or REQ_RS16765 or WP_005515486.1 or WP_013415611.1 or WP_013417534.1 or REQ_RS07585 or REQ_RS03590 or WP_005514965.1 or WP_022597206.1 or REQ_RS07875 or REQ_RS15605 or REQ_RS01990 or REQ_RS05020 or WP_005514861.1 or WP_005514407.1 | -
acyl-CoA dehydrogenase (dodecanoyl-CoA) | Dodecanoyl-CoA (n-C12:0CoA) + FAD ⇌ trans-Dodec-2-enoyl-CoA + FADH2 | cytosol | 1.3.3.6, 1.3.8.7, 1.3.8.8 | REQ_RS07725 or REQ_RS05040 or REQ_RS21445 or REQ_RS23255 or REQ_RS03305 or REQ_RS06390 | -
acyl-CoA dehydrogenase (dodecanoyl-CoA), reversed | trans-Dodec-2-enoyl-CoA + H+ + NADH → Dodecanoyl-CoA (n-C12:0CoA) + NAD+ | cytosol | 1.3.8.7, 1.3.8.8 | REQ_RS20845 or REQ_RS01955 | -
3-hydroxyacyl-CoA dehydrogenase (3-oxotetradecanoyl-CoA) | 3-Oxotetradecanoyl-CoA + H+ + NADH ⇌ (S)-3-Hydroxytetradecanoyl-CoA + NAD+ | cytosol | 1.1.1.35 | ((REQ_RS18805 or REQ_RS06945 or WP_005513589.1 or REQ_RS20890 or REQ_RS00605 or REQ_RS01865 or REQ_RS03575 or WP_013414645.1 or REQ_RS10025) and REQ_RS01865) or (REQ_RS03575 or REQ_RS00605 or REQ_RS01865 or REQ_RS10025 or WP_013414645.1 or REQ_RS18805 or REQ_RS06945 or WP_005513589.1 or REQ_RS20890) | -
3-hydroxyacyl-CoA dehydrogenase (3-oxohexadecanoyl-CoA) | 3-oxopalmitoyl-CoA(4-) + H+ + NADH ⇌ (S)-3-Hydroxyhexadecanoyl-CoA + NAD+ | cytosol | 1.1.1.35 | (REQ_RS01865 and (REQ_RS10025 or WP_013414645.1 or REQ_RS03575 or REQ_RS00605 or REQ_RS01865 or REQ_RS20890 or WP_005513589.1 or REQ_RS06945 or REQ_RS18805)) or (REQ_RS20890 or WP_005513589.1 or REQ_RS06945 or REQ_RS18805 or WP_013414645.1 or REQ_RS10025 or REQ_RS01865 or REQ_RS00605 or REQ_RS03575) | -
3-hydroxyadipyl-CoA dehydrogenase (NADH) | (3S)-3-Hydroxyadipyl-CoA + NAD+ → H+ + NADH + 3-Oxoadipyl-CoA | cytosol | 1.1.1.35 | ((REQ_RS06945 or REQ_RS18805 or REQ_RS20890 or WP_005513589.1 or REQ_RS00605 or REQ_RS01865 or REQ_RS03575 or WP_013414645.1 or REQ_RS10025) and REQ_RS01865) or (REQ_RS00605 or REQ_RS01865 or REQ_RS03575 or WP_013414645.1 or REQ_RS10025 or REQ_RS06945 or REQ_RS18805 or REQ_RS20890 or WP_005513589.1) | -
beta-ketoacyl-ACP synthase | Acetyl-ACP + H+ + Malonyl-[acyl-carrier protein] → acyl carrier protein + Acetoacetyl-ACP + CO2 | cytosol | 2.3.1.41 | REQ_RS14195 and (REQ_RS20030 or REQ_RS13955) | -
3-oxoacyl-[acyl-carrier-protein] reductase (n-C4:0) | Acetoacetyl-ACP + H+ + NADPH ⇌ (3R)-3-Hydroxyacyl-[acyl-carrier protein] + NADP+ | cytosol | 1.1.1.100 | REQ_RS21360 or REQ_RS03280 or REQ_RS21485 or REQ_RS10360 or REQ_RS12600 or REQ_RS07490 or REQ_RS11020 or REQ_RS00550 or REQ_RS12970 or REQ_RS12500 or REQ_RS21775 or REQ_RS21545 or REQ_RS01490 or REQ_RS21715 or REQ_RS17775 or REQ_RS00430 or REQ_RS10960 or REQ_RS06715 or REQ_RS19475 or REQ_RS03395 or REQ_RS04360 or REQ_RS03230 or REQ_RS21710 or REQ_RS21960 or REQ_RS03220 or REQ_RS13425 or REQ_RS03440 or REQ_RS14800 or REQ_RS01125 or REQ_RS21870 or REQ_RS22865 or REQ_RS07530 or REQ_RS22080 or REQ_RS21565 or REQ_RS21105 or REQ_RS22905 or REQ_RS20080 or REQ_RS04400 or REQ_RS01700 or REQ_RS18325 or REQ_RS02745 or REQ_RS02090 or REQ_RS19685 | -
Palmitoyl Coenzyme A Hydrolase | arachidyl coenzyme A + H2O ⇌ arachidate + CoA + H+ | cytosol | - | WP_013416943.1 or WP_013416534.1 or WP_013415597.1 | -